Nucleotide metabolism > purines > GMP biosynthesis > IMP dehydrogenase (IMPDH)
Allium sativum, MapMan bin assignment (PLAZA 5.0)

Identifier: 6.1.2.2
Parent bin: Nucleotide metabolism > purines > GMP biosynthesis

Genes assigned to this bin (2):
- Asa0G04496
- Asa5G04860
